KBase model GCF_000147055.1: Nitrogen metabolism
Organism: Dickeya dadantii 3937
8 reactions and 8 genes.
The model file names no subsystems; reactions are grouped by the subsystem or pathway that their identifiers have in BiGG, VMH, KEGG or MetaCyc, so a group may be only a fragment of its pathway.

1. ammonium-hydroxide:NADP+ oxidoreductase (rxn00568_c0), EC 1.6.6.-, 1.7.1.15, 1.7.1.4
   3 NADH + 5 H+ + Nitrite => 2 H2O + 3 NAD + NH3  (cytosol)
   Genes: DDA3937_RS14090 and DDA3937_RS14085

2. carbonate hydro-lyase (carbon-dioxide-forming) (rxn00102_c0), EC 4.2.1.1
   H+ + H2CO3 <=> H2O + CO2  (cytosol)
   Genes: DDA3937_RS15980

3. nitric oxide, NAD(P)H2:oxygen oxidoreductase (rxn03990_c0), EC 1.14.12.17
   NADH + 2 O2 + 2 NO <=> NAD + H+ + 2 Nitrate  (cytosol)
   Genes: DDA3937_RS15605

4. nitric oxide, NADPH2:oxygen oxidoreductase (rxn03991_c0), EC 1.14.12.17
   NADPH + 2 O2 + 2 NO <=> NADP + H+ + 2 Nitrate  (cytosol)
   Genes: DDA3937_RS15605

5. reduced ferredoxin:dinitrogen oxidoreductase (ATP-hydrolysing) (rxn06874_c0), EC 1.18.6.1
   16 H2O + 16 ATP + N2 + 8 Reducedferredoxin <=> 16 ADP + 16 Phosphate + 2 NH3 + 6 H+ + 8 Oxidizedferredoxin + H2  (cytosol)
   Genes: DDA3937_RS18920 or DDA3937_RS18915 or DDA3937_RS18925

6. Nitrite reductase (NAD(P)H) (rxn00569_c0), EC 1.7.1.4
   3 NADPH + 5 H+ + Nitrite => 2 H2O + 3 NADP + NH3  (cytosol)
   Genes: DDA3937_RS14090

7. Cyanate C-N-lyase (rxn02529_c0), EC 4.2.1.104
   H+ + H2CO3 + Cyanate <=> CO2 + Carbamate  (cytosol)
   Genes: DDA3937_RS08330

8. carbamate hydro-lyase (rxn05064_c0), EC 3.5.1.110, 4.2.1.104
   2 H+ + Carbamate <=> CO2 + NH3  (cytosol)
   Genes: DDA3937_RS08330

Genes: DDA3937_RS14090, DDA3937_RS14085, DDA3937_RS08330, DDA3937_RS15980, DDA3937_RS15605, DDA3937_RS18920, DDA3937_RS18915, DDA3937_RS18925